Sulfur relay system - Ehrlichia muris
KEGG pathway emr04122
Organism: Ehrlichia muris (Prokaryotes > Bacteria > Alphaproteobacteria > Ehrlichia)
Projected from a reference pathway through KEGG orthologs, so not all of it need apply to this organism.
Class: Genetic Information Processing > Folding, sorting and degradation

Genes
* EMUR_02215: cysteine desulfurase [K04487; EC 2.8.1.7]
* EMUR_01140: thiouridylase [K00566; EC 2.8.1.13]
* EMUR_04060: ThiS, thiamine-biosynthesis [K03154]
